Translation factors in Gemmobacter aquarius HYN0069

Genome GCF_003060865.1 (Alphaproteobacteria); 11 of 21 orthologous groups present.

- TufA, Translation elongation factor EF-Tu, a GTPase (COG0050): HYN69_RS01815 (WP_108434239.1, 391 aa), HYN69_RS01935 (WP_108434260.1, 391 aa)
- Pth, Peptidyl-tRNA hydrolase (COG0193; EC 3.1.1.29): HYN69_RS15470 (WP_108436533.1, 232 aa)
- PrfA, Protein chain release factor RF1 (COG0216): HYN69_RS09010 (WP_108435448.1, 351 aa)
- Efp, Translation elongation factor P (EF-P)/translation initiation factor 5A (eIF-5A) (COG0231): HYN69_RS05600 (WP_108434882.1, 187 aa), HYN69_RS10705 (WP_108435723.1, 188 aa)
- Tsf, Translation elongation factor EF-Ts (COG0264): HYN69_RS08195 (WP_108435313.1, 302 aa)
- InfC, Translation initiation factor IF-3 (COG0290): HYN69_RS09595 (WP_230426364.1, 162 aa)
- InfA, Translation initiation factor IF-1 (COG0361): HYN69_RS03035 (WP_108434436.1, 72 aa)
- FusA, Translation elongation factor EF-G, a GTPase (COG0480): HYN69_RS01930 (WP_108434259.1, 707 aa)
- InfB, Translation initiation factor IF-2, a GTPase (COG0532): HYN69_RS16680 (WP_108436735.1, 864 aa)
- PrfB, Protein chain release factor PrfB (COG1186): HYN69_RS01135 (WP_108436963.1, 140 aa), HYN69_RS07725 (WP_108435235.1, 375 aa)
- PrfC, Peptide chain release factor RF-3 (COG4108): HYN69_RS05910 (WP_108434938.1, 532 aa)
Not found in this genome: SUI1 (COG0023), SUI2 (COG1093), GCD2 (COG1184), eRF1 (COG1503), GCD7 (COG1601), TIF6 (COG1976), EFB1 (COG2092), SelB (COG3276), TEF1 (COG5256), GCD11 (COG5257)
